One subsystem of EMBL GEMs Pseudacidovorax intermedius NS331, a genome-scale metabolic model of Pseudacidovorax intermedius NS331: 168 reactions and 22 genes (part 2 of 2).
The model file names no subsystems; reactions are grouped by the subsystem or pathway that their identifiers have in BiGG, VMH, KEGG or MetaCyc, so a group may be only a fragment of its pathway.

88. Phospholipase A1 (phosphatidate, n-C12:0) (periplasm), EC 3.1.1.32
   H2O + 1,2-didodecanoyl-sn-glycerol 3-phosphate => 2-dodecanoyl-sn-glycerol 3-phosphate + Dodecanoate (n-C12:0)  (periplasm)
   Genes: WP_058643442.1

89. Phospholipase A2 (phosphatidate, n-C12:0) (periplasm), EC 3.1.1.4
   H2O + 1,2-didodecanoyl-sn-glycerol 3-phosphate => 1-dodecanoyl-sn-glycerol 3-phosphate + Dodecanoate (n-C12:0) + H+  (periplasm)
   Genes: WP_058643442.1

90. Lysophospholipase L1 (2-acylglycerophosphotidate, n-C12:0) (periplasm), EC 3.1.1.5
   1-dodecanoyl-sn-glycerol 3-phosphate + H2O => Dodecanoate (n-C12:0) + Glycerol 3-phosphate + H+  (periplasm)
   Genes: WP_082702312.1

91. Phospholipase A1 (phosphatidylglycerol, n-C12:0) (periplasm)
   H2O + Phosphatidylglycerol (didodecanoyl, n-C12:0) => 2-Acyl-sn-glycero-3-phosphoglycerol (n-C12:0) + Dodecanoate (n-C12:0) + H+  (periplasm)
   Genes: WP_058643442.1

92. Phospholipase A2 (phosphatidylglycerol, n-C12:0) (periplasm)
   H2O + Phosphatidylglycerol (didodecanoyl, n-C12:0) => 1-Acyl-sn-glycero-3-phosphoglycerol (n-C12:0) + Dodecanoate (n-C12:0) + H+  (periplasm)
   Genes: WP_058643442.1

93. Lysophospholipase L1 (2-acylglycerophosphoglycerol, n-C12:0) (periplasm)
   1-Acyl-sn-glycero-3-phosphoglycerol (n-C12:0) + H2O => Dodecanoate (n-C12:0) + Glycerophosphoglycerol + H+  (periplasm)
   Genes: WP_082702312.1

94. Cardiolipin synthase (periplasmic, n-C14:0)
   2 Phosphatidylglycerol (ditetradecanoyl, n-C14:0) <=> Cardiolipin (tetratetradecanoyl, n-C14:0) + Glycerol  (periplasm)
   Genes: WP_058640092.1 or WP_058642875.1 or WP_082702699.1

95. Cardiolipin hydrolase (periplasm, n-C14:0)
   Cardiolipin (tetratetradecanoyl, n-C14:0) + H2O => H+ + 1,2-ditetradecanoyl-sn-glycerol 3-phosphate + Phosphatidylglycerol (ditetradecanoyl, n-C14:0)  (periplasm)

96. Phospholipase A1 (phosphatidate, n-C14:0) (periplasm), EC 3.1.1.32
   H2O + 1,2-ditetradecanoyl-sn-glycerol 3-phosphate => 2-tetradecanoyl-sn-glycerol 3-phosphate + Tetradecanoate (n-C14:0)  (periplasm)
   Genes: WP_058643442.1

97. Phospholipase A2 (phosphatidate, n-C14:0) (periplasm), EC 3.1.1.4
   H2O + 1,2-ditetradecanoyl-sn-glycerol 3-phosphate => 1-tetradecanoyl-sn-glycerol 3-phosphate + H+ + Tetradecanoate (n-C14:0)  (periplasm)
   Genes: WP_058643442.1

98. Lysophospholipase L1 (2-acylglycerophosphotidate, n-C14:0) (periplasm), EC 3.1.1.5
   1-tetradecanoyl-sn-glycerol 3-phosphate + H2O => Glycerol 3-phosphate + H+ + Tetradecanoate (n-C14:0)  (periplasm)
   Genes: WP_082702312.1

99. Phospholipase A1 (phosphatidylglycerol, n-C14:0) (periplasm)
   H2O + Phosphatidylglycerol (ditetradecanoyl, n-C14:0) => 2-Acyl-sn-glycero-3-phosphoglycerol (n-C14:0) + H+ + Tetradecanoate (n-C14:0)  (periplasm)
   Genes: WP_058643442.1

100. Phospholipase A2 (phosphatidylglycerol, n-C14:0) (periplasm)
   H2O + Phosphatidylglycerol (ditetradecanoyl, n-C14:0) => 1-Acyl-sn-glycero-3-phosphoglycerol (n-C14:0) + H+ + Tetradecanoate (n-C14:0)  (periplasm)
   Genes: WP_058643442.1

101. Lysophospholipase L1 (2-acylglycerophosphoglycerol, n-C14:0) (periplasm)
   1-Acyl-sn-glycero-3-phosphoglycerol (n-C14:0) + H2O => Glycerophosphoglycerol + H+ + Tetradecanoate (n-C14:0)  (periplasm)
   Genes: WP_082702312.1

102. Cardiolipin synthase (periplasmic, n-C14:1)
   2 Phosphatidylglycerol (ditetradec-7-enoyl, n-C14:1) <=> Cardiolipin (tetratetradec-7-enoyl, n-C14:1) + Glycerol  (periplasm)
   Genes: WP_058640092.1 or WP_058642875.1 or WP_082702699.1

103. Cardiolipin hydrolase (periplasm, n-C14:1)
   Cardiolipin (tetratetradec-7-enoyl, n-C14:1) + H2O => H+ + 1,2-ditetradec-7-enoyl-sn-glycerol 3-phosphate + Phosphatidylglycerol (ditetradec-7-enoyl, n-C14:1)  (periplasm)

104. Phospholipase A1 (phosphatidate, n-C14:1) (periplasm), EC 3.1.1.32
   H2O + 1,2-ditetradec-7-enoyl-sn-glycerol 3-phosphate => 2-tetradec-7-enoyl-sn-glycerol 3-phosphate + Tetradecenoate (n-C14:1)  (periplasm)
   Genes: WP_058643442.1

105. Phospholipase A2 (phosphatidate, n-C14:1) (periplasm), EC 3.1.1.4
   H2O + 1,2-ditetradec-7-enoyl-sn-glycerol 3-phosphate => 1-tetradec-7-enoyl-sn-glycerol 3-phosphate + H+ + Tetradecenoate (n-C14:1)  (periplasm)
   Genes: WP_058643442.1

106. Lysophospholipase L1 (2-acylglycerophosphotidate, n-C14:1) (periplasm), EC 3.1.1.5
   1-tetradec-7-enoyl-sn-glycerol 3-phosphate + H2O => Glycerol 3-phosphate + H+ + Tetradecenoate (n-C14:1)  (periplasm)
   Genes: WP_082702312.1

107. Phospholipase A1 (phosphatidylglycerol, n-C14:1) (periplasm)
   H2O + Phosphatidylglycerol (ditetradec-7-enoyl, n-C14:1) => 2-Acyl-sn-glycero-3-phosphoglycerol (n-C14:1) + H+ + Tetradecenoate (n-C14:1)  (periplasm)
   Genes: WP_058643442.1

108. Phospholipase A2 (phosphatidylglycerol, n-C14:1) (periplasm)
   H2O + Phosphatidylglycerol (ditetradec-7-enoyl, n-C14:1) => 1-Acyl-sn-glycero-3-phosphoglycerol (n-C14:1) + H+ + Tetradecenoate (n-C14:1)  (periplasm)
   Genes: WP_058643442.1

109. Lysophospholipase L1 (2-acylglycerophosphoglycerol, n-C14:1) (periplasm)
   1-Acyl-sn-glycero-3-phosphoglycerol (n-C14:1) + H2O => Glycerophosphoglycerol + H+ + Tetradecenoate (n-C14:1)  (periplasm)
   Genes: WP_082702312.1

110. Cardiolipin synthase (periplasmic, n-C16:0)
   2 Phosphatidylglycerol (dihexadecanoyl, n-C16:0) <=> Cardiolipin (tetrahexadecanoyl, n-C16:0) + Glycerol  (periplasm)
   Genes: WP_058640092.1 or WP_058642875.1 or WP_058643701.1 or WP_082702699.1

111. Cardiolipin hydrolase (periplasm, n-C16:0)
   Cardiolipin (tetrahexadecanoyl, n-C16:0) + H2O => H+ + 1,2-dihexadecanoyl-sn-glycerol 3-phosphate + Phosphatidylglycerol (dihexadecanoyl, n-C16:0)  (periplasm)

112. Phospholipase A1 (phosphatidate, n-C16:0) (periplasm), EC 3.1.1.32
   H2O + 1,2-dihexadecanoyl-sn-glycerol 3-phosphate => 2-hexadecanoyl-sn-glycerol 3-phosphate + Hexadecanoate (n-C16:0)  (periplasm)
   Genes: WP_058643442.1

113. Phospholipase A2 (phosphatidate, n-C16:0) (periplasm), EC 3.1.1.4
   H2O + 1,2-dihexadecanoyl-sn-glycerol 3-phosphate => 1-hexadecanoyl-sn-glycerol 3-phosphate + H+ + Hexadecanoate (n-C16:0)  (periplasm)
   Genes: WP_058643442.1

114. Lysophospholipase L1 (2-acylglycerophosphotidate, n-C16:0) (periplasm), EC 3.1.1.5
   1-hexadecanoyl-sn-glycerol 3-phosphate + H2O => Glycerol 3-phosphate + H+ + Hexadecanoate (n-C16:0)  (periplasm)
   Genes: WP_082702312.1

115. Phospholipase A1 (phosphatidylglycerol, n-C16:0) (periplasm)
   H2O + Phosphatidylglycerol (dihexadecanoyl, n-C16:0) => 2-Acyl-sn-glycero-3-phosphoglycerol (n-C16:0) + H+ + Hexadecanoate (n-C16:0)  (periplasm)
   Genes: WP_058643442.1

116. Phospholipase A2 (phosphatidylglycerol, n-C16:0) (periplasm)
   H2O + Phosphatidylglycerol (dihexadecanoyl, n-C16:0) => 1-Acyl-sn-glycero-3-phosphoglycerol (n-C16:0) + H+ + Hexadecanoate (n-C16:0)  (periplasm)
   Genes: WP_058643442.1

117. Lysophospholipase L1 (2-acylglycerophosphoglycerol, n-C16:0) (periplasm)
   1-Acyl-sn-glycero-3-phosphoglycerol (n-C16:0) + H2O => Glycerophosphoglycerol + H+ + Hexadecanoate (n-C16:0)  (periplasm)
   Genes: WP_082702312.1

118. Cardiolipin synthase (periplasmic, n-C16:1)
   2 Phosphatidylglycerol (dihexadec-9-enoyl, n-C16:1) <=> Cardiolipin (tetrahexadec-9-enoyl, n-C16:1) + Glycerol  (periplasm)
   Genes: WP_058640092.1 or WP_058642875.1 or WP_058643701.1 or WP_082702699.1

119. Cardiolipin hydrolase (periplasm, n-C16:1)
   Cardiolipin (tetrahexadec-9-enoyl, n-C16:1) + H2O => H+ + 1,2-dihexadec-9-enoyl-sn-glycerol 3-phosphate + Phosphatidylglycerol (dihexadec-9-enoyl, n-C16:1)  (periplasm)

120. Phospholipase A1 (phosphatidate, n-C16:1) (periplasm)
   H2O + 1,2-dihexadec-9-enoyl-sn-glycerol 3-phosphate => 2-hexadec-9-enoyl-sn-glycerol 3-phosphate + Hexadecenoate (n-C16:1)  (periplasm)
   Genes: WP_058643442.1

121. Phospholipase A2 (phosphatidate, n-C16:1) (periplasm)
   H2O + 1,2-dihexadec-9-enoyl-sn-glycerol 3-phosphate => 1-hexadec-9-enoyl-sn-glycerol 3-phosphate + H+ + Hexadecenoate (n-C16:1)  (periplasm)
   Genes: WP_058643442.1

122. Lysophospholipase L1 (2-acylglycerophosphotidate, n-C16:1) (periplasm)
   1-hexadec-9-enoyl-sn-glycerol 3-phosphate + H2O => Glycerol 3-phosphate + H+ + Hexadecenoate (n-C16:1)  (periplasm)
   Genes: WP_082702312.1

123. Phospholipase A1 (phosphatidylglycerol, n-C16:1) (periplasm)
   H2O + Phosphatidylglycerol (dihexadec-9-enoyl, n-C16:1) => 2-Acyl-sn-glycero-3-phosphoglycerol (n-C16:1) + H+ + Hexadecenoate (n-C16:1)  (periplasm)
   Genes: WP_058643442.1

124. Phospholipase A2 (phosphatidylglycerol, n-C16:1) (periplasm)
   H2O + Phosphatidylglycerol (dihexadec-9-enoyl, n-C16:1) => 1-Acyl-sn-glycero-3-phosphoglycerol (n-C16:1) + H+ + Hexadecenoate (n-C16:1)  (periplasm)
   Genes: WP_058643442.1

125. Lysophospholipase L1 (2-acylglycerophosphoglycerol, n-C16:1) (periplasm)
   1-Acyl-sn-glycero-3-phosphoglycerol (n-C16:1) + H2O => Glycerophosphoglycerol + H+ + Hexadecenoate (n-C16:1)  (periplasm)
   Genes: WP_082702312.1

126. Cardiolipin synthase (periplasmic, n-C18:0)
   2 Phosphatidylglycerol (dioctadecanoyl, n-C18:0) <=> Cardiolipin (tetraoctadecanoyl, n-C18:0) + Glycerol  (periplasm)
   Genes: WP_058640092.1 or WP_058642875.1 or WP_058643701.1 or WP_082702699.1

127. Cardiolipin hydrolase (periplasm, n-C18:0)
   Cardiolipin (tetraoctadecanoyl, n-C18:0) + H2O => H+ + 1,2-dioctadecanoyl-sn-glycerol 3-phosphate + Phosphatidylglycerol (dioctadecanoyl, n-C18:0)  (periplasm)

128. Phospholipase A1 (phosphatidate, n-C18:0) (periplasm), EC 3.1.1.32
   H2O + 1,2-dioctadecanoyl-sn-glycerol 3-phosphate => 2-octadecanoyl-sn-glycerol 3-phosphate + Octadecanoate (n-C18:0)  (periplasm)
   Genes: WP_058643442.1

129. Phospholipase A2 (phosphatidate, n-C18:0) (periplasm), EC 3.1.1.4
   H2O + 1,2-dioctadecanoyl-sn-glycerol 3-phosphate => 1-octadecanoyl-sn-glycerol 3-phosphate + H+ + Octadecanoate (n-C18:0)  (periplasm)
   Genes: WP_058643442.1

130. Lysophospholipase L1 (2-acylglycerophosphotidate, n-C18:0) (periplasm), EC 3.1.1.5
   1-octadecanoyl-sn-glycerol 3-phosphate + H2O => Glycerol 3-phosphate + H+ + Octadecanoate (n-C18:0)  (periplasm)
   Genes: WP_082702312.1

131. Phospholipase A1 (phosphatidylglycerol, n-C18:0) (periplasm)
   H2O + Phosphatidylglycerol (dioctadecanoyl, n-C18:0) => 2-Acyl-sn-glycero-3-phosphoglycerol (n-C18:0) + H+ + Octadecanoate (n-C18:0)  (periplasm)
   Genes: WP_058643442.1

132. Phospholipase A2 (phosphatidylglycerol, n-C18:0) (periplasm)
   H2O + Phosphatidylglycerol (dioctadecanoyl, n-C18:0) => 1-Acyl-sn-glycero-3-phosphoglycerol (n-C18:0) + H+ + Octadecanoate (n-C18:0)  (periplasm)
   Genes: WP_058643442.1

133. Lysophospholipase L1 (2-acylglycerophosphoglycerol, n-C18:0) (periplasm)
   1-Acyl-sn-glycero-3-phosphoglycerol (n-C18:0) + H2O => Glycerophosphoglycerol + H+ + Octadecanoate (n-C18:0)  (periplasm)
   Genes: WP_082702312.1

134. Cardiolipin synthase (periplasmic, n-C18:1)
   2 Phosphatidylglycerol (dioctadec-11-enoyl, n-C18:1) <=> Cardiolipin (tetraoctadec-11-enoyl, n-C18:1) + Glycerol  (periplasm)
   Genes: WP_058640092.1 or WP_058642875.1 or WP_058643701.1 or WP_082702699.1

135. Cardiolipin hydrolase (periplasm, n-C18:1)
   Cardiolipin (tetraoctadec-11-enoyl, n-C18:1) + H2O => H+ + 1,2-dioctadec-11-enoyl-sn-glycerol 3-phosphate + Phosphatidylglycerol (dioctadec-11-enoyl, n-C18:1)  (periplasm)

136. Phospholipase A1 (phosphatidate, n-C18:1) (periplasm)
   H2O + 1,2-dioctadec-11-enoyl-sn-glycerol 3-phosphate => 2-octadec-11-enoyl-sn-glycerol 3-phosphate + Octadecenoate (n-C18:1)  (periplasm)
   Genes: WP_058643442.1

137. Phospholipase A2 (phosphatidate, n-C18:1) (periplasm)
   H2O + 1,2-dioctadec-11-enoyl-sn-glycerol 3-phosphate => 1-octadec-11-enoyl-sn-glycerol 3-phosphate + H+ + Octadecenoate (n-C18:1)  (periplasm)
   Genes: WP_058643442.1

138. Lysophospholipase L1 (2-acylglycerophosphotidate, n-C18:1) (periplasm)
   1-octadec-11-enoyl-sn-glycerol 3-phosphate + H2O => Glycerol 3-phosphate + H+ + Octadecenoate (n-C18:1)  (periplasm)
   Genes: WP_082702312.1

139. Phospholipase A1 (phosphatidylglycerol, n-C18:1) (periplasm)
   H2O + Phosphatidylglycerol (dioctadec-11-enoyl, n-C18:1) => 2-Acyl-sn-glycero-3-phosphoglycerol (n-C18:1) + H+ + Octadecenoate (n-C18:1)  (periplasm)
   Genes: WP_058643442.1

140. Phospholipase A2 (phosphatidylglycerol, n-C18:1) (periplasm)
   H2O + Phosphatidylglycerol (dioctadec-11-enoyl, n-C18:1) => 1-Acyl-sn-glycero-3-phosphoglycerol (n-C18:1) + H+ + Octadecenoate (n-C18:1)  (periplasm)
   Genes: WP_058643442.1

141. Lysophospholipase L1 (2-acylglycerophosphoglycerol, n-C18:1) (periplasm)
   1-Acyl-sn-glycero-3-phosphoglycerol (n-C18:1) + H2O => Glycerophosphoglycerol + H+ + Octadecenoate (n-C18:1)  (periplasm)
   Genes: WP_082702312.1

142. Phosphatidylglycerol phosphate phosphatase (periplasm, n-C14:0)
   H2O + Phosphatidylglycerophosphate (ditetradecanoyl, n-C14:0) => Phosphatidylglycerol (ditetradecanoyl, n-C14:0) + Phosphate  (periplasm)

143. Phosphatidylglycerol phosphate phosphatase (periplasm, n-C14:1)
   H2O + Phosphatidylglycerophosphate (ditetradec-7-enoyl, n-C14:1) => Phosphatidylglycerol (ditetradec-7-enoyl, n-C14:1) + Phosphate  (periplasm)

144. Phosphatidylglycerol phosphate phosphatase (periplasm, n-C16:0), EC 3.1.3.27
   H2O + Phosphatidylglycerophosphate (dihexadecanoyl, n-C16:0) => Phosphatidylglycerol (dihexadecanoyl, n-C16:0) + Phosphate  (periplasm)
   Genes: WP_058644333.1

145. Phosphatidylglycerol phosphate phosphatase (periplasm, n-C16:1), EC 3.1.3.27
   H2O + Phosphatidylglycerophosphate (dihexadec-9-enoyl, n-C16:1) => Phosphatidylglycerol (dihexadec-9-enoyl, n-C16:1) + Phosphate  (periplasm)
   Genes: WP_058644333.1

146. Phosphatidylglycerol phosphate phosphatase (periplasm, n-C18:0), EC 3.1.3.27
   H2O + Phosphatidylglycerophosphate (dioctadecanoyl, n-C18:0) => Phosphatidylglycerol (dioctadecanoyl, n-C18:0) + Phosphate  (periplasm)
   Genes: WP_058644333.1

147. Phosphatidylglycerol phosphate phosphatase (periplasm, n-C18:1), EC 3.1.3.27
   H2O + Phosphatidylglycerophosphate (dioctadec-11-enoyl, n-C18:1) => Phosphatidylglycerol (dioctadec-11-enoyl, n-C18:1) + Phosphate  (periplasm)
   Genes: WP_058644333.1

148. Phospholipase A1 (phosphatidylethanolamine, n-C12:0) (periplasm)
   H2O + Phosphatidylethanolamine (didodecanoyl, n-C12:0) => 2-Acyl-sn-glycero-3-phosphoethanolamine (n-C12:0) + Dodecanoate (n-C12:0) + H+  (periplasm)
   Genes: WP_058643442.1

149. Phospholipase A1 (phosphatidylethanolamine, n-C14:0) (periplasm)
   H2O + Phosphatidylethanolamine (ditetradecanoyl, n-C14:0) => 2-Acyl-sn-glycero-3-phosphoethanolamine (n-C14:0) + H+ + Tetradecanoate (n-C14:0)  (periplasm)
   Genes: WP_058643442.1

150. Phospholipase A1 (phosphatidylethanolamine, n-C14:1) (periplasm)
   H2O + Phosphatidylethanolamine (ditetradec-7-enoyl, n-C14:1) => 2-Acyl-sn-glycero-3-phosphoethanolamine (n-C14:1) + H+ + Tetradecenoate (n-C14:1)  (periplasm)
   Genes: WP_058643442.1

151. Phospholipase A1 (phosphatidylethanolamine, n-C16:0) (periplasm), EC 3.1.1.32
   H2O + Phosphatidylethanolamine (dihexadecanoyl, n-C16:0) => 2-Acyl-sn-glycero-3-phosphoethanolamine (n-C16:0) + H+ + Hexadecanoate (n-C16:0)  (periplasm)
   Genes: WP_058643442.1

152. Phospholipase A1 (phosphatidylethanolamine, n-C16:1) (periplasm)
   H2O + Phosphatidylethanolamine (dihexadec-9enoyl, n-C16:1) => 2-Acyl-sn-glycero-3-phosphoethanolamine (n-C16:1) + H+ + Hexadecenoate (n-C16:1)  (periplasm)
   Genes: WP_058643442.1

153. Phospholipase A1 (phosphatidylethanolamine, n-C18:0) (periplasm), EC 3.1.1.32
   H2O + Phosphatidylethanolamine (dioctadecanoyl, n-C18:0) => 2-Acyl-sn-glycero-3-phosphoethanolamine (n-C18:0) + H+ + Octadecanoate (n-C18:0)  (periplasm)
   Genes: WP_058643442.1

154. Phospholipase A1 (phosphatidylethanolamine, n-C18:1) (periplasm)
   H2O + Phosphatidylethanolamine (dioctadec-11-enoyl, n-C18:1) => 2-Acyl-sn-glycero-3-phosphoethanolamine (n-C18:1) + H+ + Octadecenoate (n-C18:1)  (periplasm)
   Genes: WP_058643442.1

155. Phospholipase A2 (phosphatidylethanolamine, n-C12:0) (periplasm)
   H2O + Phosphatidylethanolamine (didodecanoyl, n-C12:0) => 1-Acyl-sn-glycero-3-phosphoethanolamine (n-C12:0) + Dodecanoate (n-C12:0) + H+  (periplasm)
   Genes: WP_058643442.1

156. Lysophospholipase L1 (2-acylglycerophosphoethanolamine, n-C12:0) (periplasm)
   1-Acyl-sn-glycero-3-phosphoethanolamine (n-C12:0) + H2O => Dodecanoate (n-C12:0) + Sn-Glycero-3-phosphoethanolamine + H+  (periplasm)
   Genes: WP_082702312.1

157. Phospholipase A2 (phosphatidylethanolamine, n-C14:0) (periplasm)
   H2O + Phosphatidylethanolamine (ditetradecanoyl, n-C14:0) => 1-Acyl-sn-glycero-3-phosphoethanolamine (n-C14:0) + H+ + Tetradecanoate (n-C14:0)  (periplasm)
   Genes: WP_058643442.1

158. Lysophospholipase L1 (2-acylglycerophosphoethanolamine, n-C14:0) (periplasm)
   1-Acyl-sn-glycero-3-phosphoethanolamine (n-C14:0) + H2O => Sn-Glycero-3-phosphoethanolamine + H+ + Tetradecanoate (n-C14:0)  (periplasm)
   Genes: WP_082702312.1

159. Phospholipase A2 (phosphatidylethanolamine, n-C14:1) (periplasm)
   H2O + Phosphatidylethanolamine (ditetradec-7-enoyl, n-C14:1) => 1-Acyl-sn-glycero-3-phosphoethanolamine (n-C14:1) + H+ + Tetradecenoate (n-C14:1)  (periplasm)
   Genes: WP_058643442.1

160. Lysophospholipase L1 (2-acylglycerophosphoethanolamine, n-C14:1) (periplasm)
   1-Acyl-sn-glycero-3-phosphoethanolamine (n-C14:1) + H2O => Sn-Glycero-3-phosphoethanolamine + H+ + Tetradecenoate (n-C14:1)  (periplasm)
   Genes: WP_082702312.1

161. Phospholipase A2 (phosphatidylethanolamine, n-C16:0) (periplasm)
   H2O + Phosphatidylethanolamine (dihexadecanoyl, n-C16:0) => 1-Acyl-sn-glycero-3-phosphoethanolamine (n-C16:0) + H+ + Hexadecanoate (n-C16:0)  (periplasm)
   Genes: WP_058643442.1

162. Lysophospholipase L1 (2-acylglycerophosphoethanolamine, n-C16:0) (periplasm)
   1-Acyl-sn-glycero-3-phosphoethanolamine (n-C16:0) + H2O => Sn-Glycero-3-phosphoethanolamine + H+ + Hexadecanoate (n-C16:0)  (periplasm)
   Genes: WP_082702312.1

163. Phospholipase A2 (phosphatidylethanolamine, n-C16:1) (periplasm)
   H2O + Phosphatidylethanolamine (dihexadec-9enoyl, n-C16:1) => 1-Acyl-sn-glycero-3-phosphoethanolamine (n-C16:1) + H+ + Hexadecenoate (n-C16:1)  (periplasm)
   Genes: WP_058643442.1

164. Lysophospholipase L1 (2-acylglycerophosphoethanolamine, n-C16:1) (periplasm)
   1-Acyl-sn-glycero-3-phosphoethanolamine (n-C16:1) + H2O => Sn-Glycero-3-phosphoethanolamine + H+ + Hexadecenoate (n-C16:1)  (periplasm)
   Genes: WP_082702312.1

165. Phospholipase A2 (phosphatidylethanolamine, n-C18:0) (periplasm)
   H2O + Phosphatidylethanolamine (dioctadecanoyl, n-C18:0) => 1-Acyl-sn-glycero-3-phosphoethanolamine (n-C18:0) + H+ + Octadecanoate (n-C18:0)  (periplasm)
   Genes: WP_058643442.1

166. Lysophospholipase L1 (2-acylglycerophosphoethanolamine, n-C18:0) (periplasm)
   1-Acyl-sn-glycero-3-phosphoethanolamine (n-C18:0) + H2O => Sn-Glycero-3-phosphoethanolamine + H+ + Octadecanoate (n-C18:0)  (periplasm)
   Genes: WP_082702312.1

167. Phospholipase A2 (phosphatidylethanolamine, n-C18:1) (periplasm)
   H2O + Phosphatidylethanolamine (dioctadec-11-enoyl, n-C18:1) => 1-Acyl-sn-glycero-3-phosphoethanolamine (n-C18:1) + H+ + Octadecenoate (n-C18:1)  (periplasm)
   Genes: WP_058643442.1

168. Lysophospholipase L1 (2-acylglycerophosphoethanolamine, n-C18:1) (periplasm)
   1-Acyl-sn-glycero-3-phosphoethanolamine (n-C18:1) + H2O => Sn-Glycero-3-phosphoethanolamine + H+ + Octadecenoate (n-C18:1)  (periplasm)
   Genes: WP_082702312.1

Subsystem: Glycerophospholipid metabolism